# Ascorbate and aldarate metabolism - Mameliella alba
KEGG pathway malu00053
Organism: Mameliella alba (Prokaryotes > Bacteria > Alphaproteobacteria > Mameliella)
Projected from a reference pathway through KEGG orthologs, so not all of it need apply to this organism.
Class: Metabolism > Carbohydrate metabolism

[UDP-GlcA/GalA biosynthesis, UDP-Glc => UDP-GlcA => UDP-GalA (module M00999, complete in this genome)]
1. UDP-glucose => UDP-glucuronate. UDP-glucose + H2O + 2 NAD+ <=> UDP-glucuronate + 2 NADH + 2 H+ (R00286, EC 1.1.1.22). Catalysed by UDPglucose 6-dehydrogenase: KU6B_53310.
2. UDP-glucuronate <=> UDP-D-galacturonate (R01385, EC 5.1.3.6). Catalysed by UDP-glucuronate 4-epimerase: KU6B_00190.

[Further reactions]
* L-Gulonate <=> L-Gulono-1,4-lactone. L-Gulono-1,4-lactone + H2O <=> L-Gulonate (R02933, EC 3.1.1.17). Catalysed by gluconolactonase: KU6B_34730, KU6B_41060.
* L-Galactose => L-Galactono-1,4-lactone. L-Galactose + NAD+ <=> L-Galactono-1,4-lactone + NADH + H+ (R07675, EC 1.1.1.122). Catalysed by D-threo-aldose 1-dehydrogenase: KU6B_44100.
* D-Glucuronolactone <=> D-Glucarate. D-Glucuronolactone + NAD+ + 2 H2O <=> D-Glucarate + NADH + H+ (R02957, EC 1.2.1.3). Catalysed by aldehyde dehydrogenase (NAD+): KU6B_07590, KU6B_07600, KU6B_42700.
* D-Glucarate <=> 5-Dehydro-4-deoxy-D-glucarate. D-Glucarate <=> 5-Dehydro-4-deoxy-D-glucarate + H2O (R02752, EC 4.2.1.40). Catalysed by glucarate dehydratase: gudD (KU6B_46490).
* 5-Dehydro-4-deoxy-D-glucarate <=> 2,5-Dioxopentanoate. 5-Dehydro-4-deoxy-D-glucarate <=> 2,5-Dioxopentanoate + H2O + CO2 (R02279, EC 4.2.1.41). Catalysed by 5-dehydro-4-deoxyglucarate dehydratase: KU6B_46360.
* 2,5-Dioxopentanoate <=> 2-Oxoglutarate. 2,5-Dioxopentanoate + NADP+ + H2O <=> 2-Oxoglutarate + NADPH + H+ (R00264, EC 1.2.1.26, 1.2.1.3). Catalysed by aldehyde dehydrogenase (NAD+): KU6B_07590, KU6B_07600, KU6B_42700; 2,5-dioxopentanoate dehydrogenase: KU6B_19320, KU6B_33810.
* D-Glucarate <=> 2-Dehydro-3-deoxy-D-glucarate. D-Glucarate <=> 2-Dehydro-3-deoxy-D-glucarate + H2O (R08056, EC 4.2.1.40). Catalysed by glucarate dehydratase: gudD.
* 2-Dehydro-3-deoxy-L-arabinonate <=> 2,5-Dioxopentanoate. 2-Dehydro-3-deoxy-L-arabinonate <=> 2,5-Dioxopentanoate + H2O (R02278, EC 4.2.1.43). Catalysed by 2-keto-3-deoxy-L-arabinonate dehydratase: KU6B_19310.
* D-Galacturonate => D-Galactaro-1,5-lactone. D-Galacturonate + NAD+ <=> D-Galactaro-1,5-lactone + NADH + H+ (R10841, EC 1.1.1.203). Catalysed by uronate dehydrogenase: KU6B_16020, KU6B_46370.
* L-Arabinonate <=> 2-Dehydro-3-deoxy-L-arabinonate. L-Arabinonate <=> 2-Dehydro-3-deoxy-L-arabinonate + H2O (R02522, EC 4.2.1.25). Catalysed by L-arabonate dehydrase: KU6B_19280.
* 3-Dehydro-L-gulonate => 3-Dehydro-L-gulonate 6-phosphate. 3-Dehydro-L-gulonate + ATP <=> 3-Dehydro-L-gulonate 6-phosphate + ADP (R07127, EC 2.7.1.53). Catalysed by L-xylulokinase: KU6B_05330.

[Modules complete in this genome]
* UDP-GlcA/GalA biosynthesis, UDP-Glc => UDP-GlcA => UDP-GalA (M00999)
